Pathway: Glyoxylate and dicarboxylate metabolism - Pan troglodytes (chimpanzee)
KEGG pathway ptr00630
Organism: Pan troglodytes (chimpanzee) (Eukaryotes > Animals > Mammals > Primates)
Genes are placed on KEGG's reference pathway by orthology. The organism may not use every step.
Class: Metabolism > Carbohydrate metabolism

Propanoyl-CoA metabolism, propanoyl-CoA => succinyl-CoA (module M00741, complete in this genome):
(1) Propanoyl-CoA => (S)-Methylmalonyl-CoA. ATP + Propanoyl-CoA + HCO3- <=> ADP + Orthophosphate + (S)-Methylmalonyl-CoA (R01859, EC 6.4.1.3). Catalysed by propionyl-CoA carboxylase alpha subunit: PCCA (738775); propionyl-CoA carboxylase beta subunit: PCCB (104001059).
(2) (S)-Methylmalonyl-CoA => (R)-Methylmalonyl-CoA. (R)-Methylmalonyl-CoA <=> (S)-Methylmalonyl-CoA (R02765, EC 5.1.99.1). Catalysed by methylmalonyl-CoA/ethylmalonyl-CoA epimerase: MCEE (459310).
(3) (R)-Methylmalonyl-CoA <=> Succinyl-CoA (R00833, EC 5.4.99.2). Catalysed by methylmalonyl-CoA mutase: MMUT (463198).

Photorespiration (module M00532, partly present):
(1) D-Ribulose 1,5-bisphosphate => 2-Phosphoglycolate + 3-Phospho-D-glycerate. Reaction R03140. No gene is listed for this step.
(2) 2-Phosphoglycolate => Glycolate. 2-Phosphoglycolate + H2O <=> Glycolate + Orthophosphate (R01334, EC 3.1.3.18). Catalysed by phosphoglycolate phosphatase: PGP (107966141).
(3) Glycolate + Oxygen <=> Glyoxylate + Hydrogen peroxide (R00475, EC 1.1.3.15). Catalysed by (S)-2-hydroxy-acid oxidase: HAO2 (457163), HAO1 (747888).
(4) Hydrogen peroxide => Oxygen. 2 Hydrogen peroxide <=> Oxygen + 2 H2O (R00009, EC 1.11.1.6). Catalysed by catalase: CAT (451116).
(5) From the product of step 3: Glyoxylate + L-Glutamate => 2-Oxoglutarate + Glycine. Glycine + 2-Oxoglutarate <=> Glyoxylate + L-Glutamate (R00372, EC 2.6.1.44). Catalysed by alanine-glyoxylate transaminase / (R)-3-amino-2-methylpropionate-pyruvate transaminase: AGXT2 (471573); alanine-glyoxylate transaminase / serine-glyoxylate transaminase / serine-pyruvate transaminase: AGXT (460073).
- Alternative to step 5: Glyoxylate => Glycine. L-Alanine + Glyoxylate <=> Pyruvate + Glycine (R00369, EC 2.6.1.44). Catalysed by alanine-glyoxylate transaminase / (R)-3-amino-2-methylpropionate-pyruvate transaminase: AGXT2; alanine-glyoxylate transaminase / serine-glyoxylate transaminase / serine-pyruvate transaminase: AGXT.
(6) Glycine => L-Serine. 5,10-Methylenetetrahydrofolate + Glycine + H2O <=> Tetrahydrofolate + L-Serine (R00945, EC 2.1.2.1). Catalysed by glycine hydroxymethyltransferase: SHMT2 (452007), SHMT1 (454490).
(7) L-Serine + Glyoxylate <=> Hydroxypyruvate + Glycine (R00588, EC 2.6.1.45). Catalysed by alanine-glyoxylate transaminase / serine-glyoxylate transaminase / serine-pyruvate transaminase: AGXT.
(8) Hydroxypyruvate => D-Glycerate. D-Glycerate + NAD+ <=> Hydroxypyruvate + NADH + H+ (R01388, EC 1.1.1.81). Catalysed by glyoxylate/hydroxypyruvate reductase: GRHPR (465099). Alternatively: D-Glycerate + NADP+ <=> Hydroxypyruvate + NADPH + H+ (R01392, EC 1.1.1.79, 1.1.1.81). Catalysed by glyoxylate/hydroxypyruvate reductase: GRHPR.
(9) D-Glycerate => 3-Phospho-D-glycerate. Reaction R01514. No gene is listed for this step.
(10) From the product of step 7: Glycine => Ammonia. Glycine + Tetrahydrofolate + NAD+ <=> 5,10-Methylenetetrahydrofolate + Ammonia + CO2 + NADH + H+ (R01221, EC 1.4.1.27). Catalysed by glycine cleavage system P protein (glycine dehydrogenase): 134809793, GLDC (464987); dihydrolipoyl dehydrogenase: DLD (463861); glycine cleavage system T protein (aminomethyltransferase): AMT (461012); glycine cleavage system H protein: GCSH (468042), 742399.

Glyoxylate cycle (module M00012, partly present):
(1) Acetyl-CoA + Oxaloacetate <=> Citrate. Citrate + CoA <=> Acetyl-CoA + H2O + Oxaloacetate (R00351, EC 2.3.3.1). Catalysed by citrate synthase: 100615025, CS (746229).
(2) Citrate <=> cis-Aconitate. Citrate <=> cis-Aconitate + H2O (R01325, EC 4.2.1.3). Catalysed by aconitate hydratase: ACO2 (104003784), ACO1 (465034).
(3) cis-Aconitate <=> Isocitrate. Isocitrate <=> cis-Aconitate + H2O (R01900, EC 4.2.1.3). Catalysed by aconitate hydratase: ACO2, ACO1.
(4) Isocitrate => Glyoxylate. Reaction R00479. No gene is listed for this step.
(5) Acetyl-CoA + Glyoxylate => (S)-Malate. Reaction R00472 or R00473 then R10612. No gene is listed for this step.
(6) (S)-Malate <=> Oxaloacetate. (S)-Malate + NAD+ <=> Oxaloacetate + NADH + H+ (R00342, EC 1.1.1.37). Catalysed by malate dehydrogenase: MDH1 (459271); malate dehydrogenase: MDH2 (463484).

Further reactions:
- Acetyl-CoA => Acetoacetyl-CoA. 2 Acetyl-CoA <=> CoA + Acetoacetyl-CoA (R00238, EC 2.3.1.9). Catalysed by acetyl-CoA C-acetyltransferase: ACAT1 (451528), ACAT2 (741276).
- (2S)-Ethylmalonyl-CoA <=> (2R)-Ethylmalonyl-CoA (R09979, EC 5.1.99.1). Catalysed by methylmalonyl-CoA/ethylmalonyl-CoA epimerase: MCEE.
- Glycolate <=> Glyoxylate. Glycolate + NADP+ <=> Glyoxylate + NADPH + H+ (R00465, EC 1.1.1.79). Catalysed by glyoxylate/hydroxypyruvate reductase: GRHPR.
- L-Glutamate => L-Glutamine. ATP + L-Glutamate + Ammonia <=> ADP + Orthophosphate + L-Glutamine (R00253, EC 6.3.1.2). Catalysed by glutamine synthetase: GLUL (456450).
- Hydroxypyruvate <=> 2-Hydroxy-3-oxopropanoate (R01394, EC 5.3.1.22). Catalysed by hydroxypyruvate isomerase: HYI (456827).
- D-Glycerate => 2-Phospho-D-glycerate. D-Glycerate + ATP <=> 2-Phospho-D-glycerate + ADP (R08572, EC 2.7.1.165). Catalysed by glycerate 2-kinase: GLYCTK (460420).
- Acetate => Acetyl-CoA. ATP + Acetate + CoA <=> AMP + Diphosphate + Acetyl-CoA (R00235, EC 6.2.1.1). Catalysed by acetyl-CoA synthetase: ACSS2 (458441), ACSS1 (469905).
- 4-Hydroxy-2-oxoglutarate <=> Pyruvate + Glyoxylate (R00470, EC 4.1.3.16). Catalysed by 4-hydroxy-2-oxoglutarate aldolase: HOGA1 (742884).
- N-Formylderivatives => Formate. L-Formylkynurenine + H2O <=> Formate + L-Kynurenine (R01959, EC 3.5.1.9). Catalysed by arylformamidase: AFMID (740879).

Compounds on the reference map, across all species:
Oxygen; CO2; Ammonia; Pyruvate; Acetyl-CoA; L-Glutamate; 2-Oxoglutarate; Hydrogen peroxide; Acetate; Oxaloacetate; Glycine; Succinate; Glyoxylate; L-Aspartate; Formate; L-Glutamine; L-Serine; Succinyl-CoA; Propanoyl-CoA; Glycerone phosphate; Butanoyl-CoA; (S)-Malate; Citrate; Glycolate; Hydroxypyruvate; 3-Phospho-D-glycerate; Oxalate; D-Glycerate; Glycolaldehyde; Isocitrate; Oxalyl-CoA; Acetoacetyl-CoA; cis-Aconitate; meso-Tartaric acid; 2-Phospho-D-glycerate; (S)-Methylmalonyl-CoA; Formyl-CoA; Crotonoyl-CoA; Pentanoyl-CoA; (R,R)-Tartaric acid; Dihydroxyfumarate; 2-Phosphoglycolate; 4-Hydroxy-2-oxoglutarate; 2-Hydroxy-3-oxopropanoate; D-Ribulose 1,5-bisphosphate; (R)-Methylmalonyl-CoA; Ethylene glycol; Mesaconate; 3-Ethylmalate; 3-Oxalomalate; 3-Propylmalate; Formyl phosphate; 2-Hydroxy-3-oxoadipate; 2-Hydroxy-3-oxosuccinate; trans-2,3-Epoxysuccinate; (R)-3-Hydroxybutanoyl-CoA; L-threo-3-Methylaspartate; L-Malyl-CoA; Iminoaspartate; L-erythro-3-Methylmalyl-CoA; 2-Methylfumaryl-CoA; N-Formylderivatives; (2S)-Ethylmalonyl-CoA; (2S)-Methylsuccinyl-CoA; D-erythro-3-Hydroxyaspartate; (2R)-Ethylmalonyl-CoA; D-Ribulose 1-phosphate

Modules complete in this genome:
- Propanoyl-CoA metabolism, propanoyl-CoA => succinyl-CoA (M00741)
- Glycine cleavage system (M00621)

Related pathways:
- Glycolysis / Gluconeogenesis; Citrate cycle (TCA cycle); Pentose phosphate pathway; Ascorbate and aldarate metabolism; Fatty acid degradation; Purine metabolism; Alanine, aspartate and glutamate metabolism; Glycine, serine and threonine metabolism; Cysteine and methionine metabolism; Pyruvate metabolism; Vitamin B6 metabolism; Nitrogen metabolism

References:
- Njau RK et al. Novel beta-hydroxyacid dehydrogenases in Escherichia coli and Haemophilus influenzae. J Biol Chem 275:38780-6 (2000) doi:10.1074/jbc.M007432200
- Zarzycki J et al. Mesaconyl-coenzyme A hydratase, a new enzyme of two central carbon metabolic pathways in bacteria. J Bacteriol 190:1366-74 (2008) doi:10.1128/JB.01621-07
- Erb TJ et al. Ethylmalonyl-CoA mutase from Rhodobacter sphaeroides defines a new subclade of coenzyme B12-dependent acyl-CoA mutases. J Biol Chem 283:32283-93 (2008) doi:10.1074/jbc.M805527200
- Coschigano KT et al. Arabidopsis gls mutants and distinct Fd-GOGAT genes. Implications for photorespiration and primary nitrogen assimilation. Plant Cell 10:741-52 (1998) PMID:9596633
- Masclaux-Daubresse C et al. Glutamine synthetase-glutamate synthase pathway and glutamate dehydrogenase play distinct roles in the sink-source nitrogen cycle in tobacco. Plant Physiol 140:444-56 (2006) doi:10.1104/pp.105.071910
- Khomyakova M et al. A methylaspartate cycle in haloarchaea. Science 331:334-7 (2011) doi:10.1126/science.1196544
- Serrano JA and Bonete MJ. Sequencing, phylogenetic and transcriptional analysis of the glyoxylate bypass operon (ace) in the halophilic archaeon Haloferax volcanii. Biochim Biophys Acta 1520:154-62 (2001) doi:10.1016/S0167-4781(01)00263-9
